A KEGG organism pathway
Organism: Microbacterium pratiae 2P06AB
Projected from a reference pathway through KEGG orthologs, so not all of it need apply to this organism.
Only part of this genome's gene assignments is listed here.

[Reactions]
- 2-Dehydro-3-deoxy-D-arabino-heptonate 7-phosphate => 3-Dehydroquinate. 2-Dehydro-3-deoxy-D-arabino-heptonate 7-phosphate <=> 3-Dehydroquinate + Orthophosphate (R03083, EC 4.2.3.4). Catalysed by 3-dehydroquinate synthase: aroB (AA0Y20_09665).

The pathway described above: Phenylalanine, tyrosine and tryptophan biosynthesis - Microbacterium pratiae 2P06AB
KEGG pathway mpra00400
Class: Metabolism > Amino acid metabolism
